A KEGG organism pathway
Organism: Undibacterium sp. KW1 (Prokaryotes > Bacteria > Betaproteobacteria > Undibacterium)
Projected from a reference pathway through KEGG orthologs, so not all of it need apply to this organism.
Only part of this genome's gene assignments is listed here.

[Reactions]
2-Hydroxymuconate <=> gamma-Oxalocrotonate (R03966, EC 5.3.2.6). Catalysed by 4-oxalocrotonate tautomerase: UNDKW_0600, UNDKW_5368, UNDKW_5494.

The pathway described above: Dioxin degradation - Undibacterium sp. KW1
KEGG pathway und00621
Class: Metabolism > Xenobiotics biodegradation and metabolism
